L-methionine biosynthesis via salvage pathway in Hwanghaeella grinnelliae

Class: Amino-acid biosynthesis. Proteins placed by automatic annotation (unreviewed entries).

Sub-pathway: S-methyl-5-thio-alpha-D-ribose 1-phosphate from S-methyl-5'-thioadenosine (phosphorylase route)
Step 1 of 1: S-methyl-5'-thioadenosine phosphorylase (EC 2.4.2.28). Genes: mtnP (EOI86_18975, A0A437QK71)
  S-methyl-5'-thioadenosine + phosphate = 5-(methylsulfanyl)-alpha-D-ribose 1-phosphate + adenine [RHEA:11852]

Sub-pathway: L-methionine from S-methyl-5-thio-alpha-D-ribose 1-phosphate
Step 1 of 6: S-methyl-5-thioribose-1-phosphate isomerase (EC 5.3.1.23). Genes: mtnA (EOI86_17240, A0A3S2VLT1)
  5-(methylsulfanyl)-alpha-D-ribose 1-phosphate = 5-(methylsulfanyl)-D-ribulose 1-phosphate [RHEA:19989]
  5-deoxy-alpha-D-ribose 1-phosphate = 5-deoxy-D-ribulose 1-phosphate [RHEA:61296]
